Pathway: Pantothenate and CoA biosynthesis - Flavobacterium anhuiense
KEGG pathway fjg00770
Organism: Flavobacterium anhuiense (Prokaryotes > Bacteria > Bacteroidota > Flavobacterium)
Genes are placed on KEGG's reference pathway by orthology. The organism may not use every step.
Class: Metabolism > Metabolism of cofactors and vitamins

Coenzyme A biosynthesis, pantothenate => CoA (module M00120, complete in this genome)
1) Pantothenate => D-4'-Phosphopantothenate. ATP + Pantothenate <=> ADP + D-4'-Phosphopantothenate (R03018, EC 2.7.1.33). Catalysed by type III pantothenate kinase: coaX (BB050_01205).
2) D-4'-Phosphopantothenate => (R)-4'-Phosphopantothenoyl-L-cysteine. CTP + D-4'-Phosphopantothenate + L-Cysteine <=> CMP + Diphosphate + (R)-4'-Phosphopantothenoyl-L-cysteine (R04231, EC 6.3.2.5). Catalysed by phosphopantothenoylcysteine decarboxylase / phosphopantothenate---cysteine ligase: coaBC (BB050_04288).
3) (R)-4'-Phosphopantothenoyl-L-cysteine => Pantetheine 4'-phosphate. (R)-4'-Phosphopantothenoyl-L-cysteine <=> Pantetheine 4'-phosphate + CO2 (R03269, EC 4.1.1.36). Catalysed by phosphopantothenoylcysteine decarboxylase / phosphopantothenate---cysteine ligase: coaBC.
4) Pantetheine 4'-phosphate <=> Dephospho-CoA. ATP + Pantetheine 4'-phosphate <=> Diphosphate + Dephospho-CoA (R03035, EC 2.7.7.3). Catalysed by pantetheine-phosphate adenylyltransferase: coaD (BB050_00034).
5) Dephospho-CoA => CoA. ATP + Dephospho-CoA <=> ADP + CoA (R00130, EC 2.7.1.24). Catalysed by dephospho-CoA kinase: coaE (BB050_04282).

Pantothenate biosynthesis, valine/L-aspartate => pantothenate (module M00119, partly present)
1) L-Valine <=> 3-Methyl-2-oxobutanoic acid. L-Valine + 2-Oxoglutarate <=> 3-Methyl-2-oxobutanoic acid + L-Glutamate (R01214, EC 2.6.1.42). Catalysed by branched-chain amino acid aminotransferase: ilvE (BB050_02364), ilvK (BB050_02830).
2) 3-Methyl-2-oxobutanoic acid => 2-Dehydropantoate. 5,10-Methylenetetrahydrofolate + 3-Methyl-2-oxobutanoic acid + H2O <=> Tetrahydrofolate + 2-Dehydropantoate (R01226, EC 2.1.2.11). Catalysed by 3-methyl-2-oxobutanoate hydroxymethyltransferase: panB (BB050_02878).
3) 2-Dehydropantoate <=> (R)-Pantoate. Reaction R02472. No gene is listed for this step.
4) New starting compound: L-Aspartate => beta-Alanine. L-Aspartate <=> beta-Alanine + CO2 (R00489, EC 4.1.1.11). Catalysed by aspartate 1-decarboxylase: panD (BB050_01753).
5) (R)-Pantoate + beta-Alanine => Pantothenate. ATP + (R)-Pantoate + beta-Alanine <=> AMP + Diphosphate + Pantothenate (R02473, EC 6.3.2.1). Catalysed by pantoate--beta-alanine ligase: panC (BB050_01754).

Further reactions
3-Aminopropanal => beta-Alanine. 3-Aminopropanal + NAD+ + H2O <=> beta-Alanine + NADH + H+ (R00904, EC 1.2.1.3). Catalysed by aldehyde dehydrogenase (NAD+): ald_1 (BB050_00986), alkH (BB050_02875).
Acyl-carrier protein => Pantetheine 4'-phosphate + Apo-[acyl-carrier protein]. Acyl-carrier protein + H2O <=> Pantetheine 4'-phosphate + Apo-[acyl-carrier protein] (R01623, EC 3.1.4.14). Catalysed by acyl carrier protein phosphodiesterase: acpH (BB050_03084).
Pyruvate => (S)-2-Acetolactate. (S)-2-Acetolactate + CO2 <=> 2 Pyruvate (R00226, EC 2.2.1.6). Catalysed by acetolactate synthase I/II/III large subunit: ilvB (BB050_03774); acetolactate synthase I/III small subunit: ilvH_1 (BB050_03544), ilvH_2 (BB050_03773).
(S)-2-Acetolactate => (R)-2,3-Dihydroxy-3-methylbutanoate. (R)-2,3-Dihydroxy-3-methylbutanoate + NADP+ <=> (S)-2-Acetolactate + NADPH + H+ (R04439, EC 1.1.1.86). Catalysed by ketol-acid reductoisomerase: ilvC (BB050_03772).
(R)-2,3-Dihydroxy-3-methylbutanoate => 3-Methyl-2-oxobutanoic acid. (R)-2,3-Dihydroxy-3-methylbutanoate <=> 3-Methyl-2-oxobutanoic acid + H2O (R04441, EC 4.2.1.9). Catalysed by dihydroxy-acid dehydratase: ilvD (BB050_03775).
Pantetheine => Pantetheine 4'-phosphate. ATP + Pantetheine <=> ADP + Pantetheine 4'-phosphate (R02971, EC 2.7.1.33). Catalysed by type III pantothenate kinase: coaX.
N-((R)-Pantothenoyl)-L-cysteine => (R)-4'-Phosphopantothenoyl-L-cysteine. ATP + N-((R)-Pantothenoyl)-L-cysteine <=> ADP + (R)-4'-Phosphopantothenoyl-L-cysteine (R04391, EC 2.7.1.33). Catalysed by type III pantothenate kinase: coaX.

Modules complete in this genome
Valine/isoleucine biosynthesis, pyruvate => valine / 2-oxobutanoate => isoleucine (M00019)
Coenzyme A biosynthesis, pantothenate => CoA (M00120)
